Sphingolipid metabolism in unclassified Ruminococcaceae (metagenomic species pangenome msp_1279)
Subsystem of Gut microbiome atlas model msp_1279, a genome-scale metabolic model of unclassified Ruminococcaceae (metagenomic species pangenome msp_1279). It holds 3 reactions.
The model file names no subsystems; reactions are grouped by the subsystem or pathway that their identifiers have in BiGG, VMH, KEGG or MetaCyc, so a group may be only a fragment of its pathway.

- H2O + LacCer -> beta D-Galactose + Glucocerebroside in the cytosol. beta-D-Galactosyl-1,4-beta-D-glucosylceramide galactohydrolase (EC 3.2.1.23), no gene assigned.
- H2O + Sulfatide -> Sulfate + H+ + Cerebroside in the cytosol. Sulfatide sulfohydrolase (EC 3.1.6.1, 3.1.6.8), no gene assigned.
- H2O + LacCer -> Galactose + Glucocerebroside in the cytosol. beta-D-Galactosyl-1,4-beta-D-glucosylceramide galactohydrolase (EC 3.2.1.23), no gene assigned.